Organism: Danio rerio

Ligands in cell-cell communication lists:
col1a1a: listed by CellChatDB, ConnectomeDB2025; COLLAGEN signalling; ecm-receptor; KEGG: mmu04512; inferred from the human pair; PMID 1730778
col1a2: listed by CellChatDB, ConnectomeDB2025; COLLAGEN signalling; ecm-receptor; KEGG: mmu04512; inferred from the human pair; PMID 1730778
fn1b: listed by CellChatDB, ConnectomeDB2025; FN1 signalling; ecm-receptor; KEGG: mmu04512; inferred from the human pair; PMID 1730778
lama5: listed by CellChatDB, ConnectomeDB2025; LAMININ signalling; ecm-receptor; KEGG: mmu04512; inferred from the human pair; PMID 15256450
lgals9l1: listed by CellChatDB, ConnectomeDB2025; GALECTIN signalling; secreted signaling; inferred from the human pair; PMID 25065622
selp: listed by CellChatDB, ConnectomeDB2025; SELE signalling; cell-cell contact; inferred from the human pair; PMID 26124272
bgna: listed by ConnectomeDB2025; inferred from the human pair; PMID 30712922
c1qa: listed by ConnectomeDB2025; inferred from the human pair; PMID 32894219
c1qb: listed by ConnectomeDB2025; inferred from the human pair; PMID 32894219
c1qc: listed by ConnectomeDB2025; inferred from the human pair; PMID 32894219
col14a1a: listed by ConnectomeDB2025; inferred from the human pair; PMID 8986622
col1a1b: listed by CellChatDB; COLLAGEN signalling; ecm-receptor; KEGG: mmu04512
col2a1a: listed by CellChatDB; COLLAGEN signalling; ecm-receptor; KEGG: mmu04512
col2a1b: listed by CellChatDB; COLLAGEN signalling; ecm-receptor; KEGG: mmu04512
col4a1: listed by CellChatDB; COLLAGEN signalling; ecm-receptor; KEGG: mmu04512
col4a2: listed by CellChatDB; COLLAGEN signalling; ecm-receptor; KEGG: mmu04512
col4a4: listed by CellChatDB; COLLAGEN signalling; ecm-receptor; KEGG: mmu04512
col6a1: listed by CellChatDB; COLLAGEN signalling; ecm-receptor; KEGG: mmu04512
col6a2: listed by CellChatDB; COLLAGEN signalling; ecm-receptor; KEGG: mmu04512
col6a3: listed by CellChatDB; COLLAGEN signalling; ecm-receptor; KEGG: mmu04512
col6a4a: listed by CellChatDB; COLLAGEN signalling; ecm-receptor; KEGG: mmu04512
col9a1a: listed by CellChatDB; COLLAGEN signalling; ecm-receptor; KEGG: mmu04512
col9a1b: listed by CellChatDB; COLLAGEN signalling; ecm-receptor; KEGG: mmu04512
col9a2: listed by CellChatDB; COLLAGEN signalling; ecm-receptor; KEGG: mmu04512
col9a3: listed by CellChatDB; COLLAGEN signalling; ecm-receptor; KEGG: mmu04512
fgf1a: listed by ConnectomeDB2025; inferred from the human pair; PMID 29812912
fgf2: listed by ConnectomeDB2025; inferred from the human pair; PMID 7532176
fn1a: listed by CellChatDB; FN1 signalling; ecm-receptor; KEGG: mmu04512
gpnmb: listed by ConnectomeDB2025; inferred from the human pair; PMID 29519253
hbegfa: listed by ConnectomeDB2025; inferred from the human pair; PMID 7532176
hgfb: listed by ConnectomeDB2025; inferred from the human pair; PMID 10037743, 26181364
lama1: listed by CellChatDB; LAMININ signalling; ecm-receptor; KEGG: mmu04512
lama2: listed by CellChatDB; LAMININ signalling; ecm-receptor; KEGG: mmu04512
lama3: listed by CellChatDB; LAMININ signalling; ecm-receptor; KEGG: mmu04512
lamb1a: listed by CellChatDB; LAMININ signalling; ecm-receptor; KEGG: mmu04512
lamb1b: listed by CellChatDB; LAMININ signalling; ecm-receptor; KEGG: mmu04512
lamb2: listed by CellChatDB; LAMININ signalling; ecm-receptor; KEGG: mmu04512
lamc2: listed by CellChatDB; LAMININ signalling; ecm-receptor; KEGG: mmu04512
lgals9l3: listed by CellChatDB; GALECTIN signalling; secreted signaling; PMID 25065622
lgals9l4: listed by CellChatDB; GALECTIN signalling; secreted signaling; PMID 25065622
lgals9l5: listed by CellChatDB; GALECTIN signalling; secreted signaling; PMID 25065622
lgals9l6: listed by CellChatDB; GALECTIN signalling; secreted signaling; PMID 25065622
mmp20a: listed by ConnectomeDB2025; inferred from the human pair; PMID 11825873
mmp9: listed by ConnectomeDB2025; inferred from the human pair; PMID 10652271
prg4b: listed by ConnectomeDB2025; inferred from the human pair; PMID 25708025
si:ch211-161n3.3: listed by ConnectomeDB2025; inferred from the human pair; PMID 37820034
si:ch211-241e1.3: listed by CellChatDB; LAMININ signalling; ecm-receptor; KEGG: mmu04512
si:ch211-62a1.3: listed by CellChatDB; COLLAGEN signalling; ecm-receptor; KEGG: mmu04512
si:dkey-11p23.7: listed by ConnectomeDB2025; inferred from the human pair; PMID 34328657
spp1: listed by ConnectomeDB2025; inferred from the human pair; PMID 10657301, 11825898, 12377945, 39095854
vcana: listed by ConnectomeDB2025; inferred from the human pair; PMID 10950950
vegfaa (Vascular endothelial growth factor A-A): listed by ConnectomeDB2025; inferred from the human pair; PMID 26181364, 27834687
vim: listed by ConnectomeDB2025; inferred from the human pair; PMID 22216242

Receptor: cd44b